Hydrogen sulfide biosynthesis in Allostigmatella aurantiaca

Class: Sulfur metabolism. Proteins placed by automatic annotation (unreviewed entries).

Sub-pathway: sulfite from sulfate
Step 1 of 3: sulfate adenylyltransferase (EC 2.7.7.4). Genes: cysD (SAMN05444354_101674, A0A1H7HBU4)
  sulfate + ATP + H(+) = adenosine 5'-phosphosulfate + diphosphate [RHEA:18133]
Step 2 of 3: adenylyl-sulfate kinase (EC 2.7.1.25). Genes: SAMN05444354_102110 (A0A1H7J4Q3), cysC (SAMN05444354_12222, A0A1H8ARR1)
  adenosine 5'-phosphosulfate + ATP = 3'-phosphoadenylyl sulfate + ADP + H(+) [RHEA:24152]

Sub-pathway: hydrogen sulfide from sulfite (NADPH route)
Step 1 of 1: assimilatory sulfite reductase (NADPH) (EC 1.8.1.2). Genes: SAMN05444354_101672 (A0A1H7HBJ3), cysI (SAMN05444354_101671, A0A1H7HHL6)
  hydrogen sulfide + 3 NADP(+) + 3 H2O = sulfite + 3 NADPH + 4 H(+) [RHEA:13801]
